Lipoprotein biosynthesis (diacylglyceryl transfer) in Mycoplasma phocoenae

Class: Protein modification. Proteins placed by automatic annotation (unreviewed entries).

Member: phosphatidylglycerol--prolipoprotein diacylglyceryl transferase (EC 2.5.1.145). Genes: lgt (HGG69_03020, A0A858U779)
  L-cysteinyl-[prolipoprotein] + a 1,2-diacyl-sn-glycero-3-phospho-(1'-sn-glycerol) = an S-1,2-diacyl-sn-glyceryl-L-cysteinyl-[prolipoprotein] + sn-glycerol 1-phosphate + H(+) [RHEA:56712]
